EMBL GEMs Bifidobacterium magnum LMG 11591: Methionine Metabolism
Organism: Bifidobacterium magnum LMG 11591
14 reactions and 7 genes.
The model file names no subsystems; reactions are grouped by the subsystem or pathway that their identifiers have in BiGG, VMH, KEGG or MetaCyc, so a group may be only a fragment of its pathway.

- Acetyl-CoA + L-Homoserine ⇌ Coenzyme A + O Acetyl L homoserine in the cytosol. Homoserine O trans acetylase (EC 2.3.1.31), encoded by WP_022859794.1.
- Hydrogen sulfide + O Acetyl L homoserine → Acetate + H+ + L-Homocysteine in the cytosol. O acetylhomoserine  thiol  lyase (EC 2.5.1.49), encoded by WP_022859003.1.
- S-Adenosyl-L-methionine + L-Homocysteine → S-Adenosyl-L-homocysteine + H+ + L-Methionine in the cytosol. Homocysteine S-methyltransferase (EC 2.1.1.10), no gene assigned.
- S-Adenosyl-L-homocysteine + H2O → Adenine + S-Ribosyl-L-homocysteine in the cytosol. S-adenosylhomocysteine nucleosidase (EC 3.2.2.9), encoded by WP_022860038.1.
- S-Adenosyl-L-methionine + Cytosine ⇌ S-Adenosyl-L-homocysteine + H+ + 5-Methylcytosine in the cytosol. Cytosine 5 methyltransferase (EC 2.1.1.37), no gene assigned.
- ATP + H2O + L-Methionine → S-Adenosyl-L-methionine + Phosphate + Diphosphate in the cytosol. Methionine adenosyltransferase (EC 2.5.1.6), encoded by WP_022859249.1.
- Hydrogen peroxide + L-Methionine → H2O + L-Methionine Sulfoxide in the cytosol. Methionine oxidation (spontaneous), spontaneous (no gene).
- L-Methionine Sulfoxide + Reduced thioredoxin → H2O + L-Methionine + Oxidized thioredoxin in the cytosol. L-methionine-S-oxide reductase (EC 1.8.4.14), encoded by WP_022859687.1 or (WP_022859687.1 and WP_022859834.1).
- Hydrogen peroxide + L-Methionine → H2O + L-methionine-R-sulfoxide in the cytosol. Methionine oxidation 2 (spontaneous), spontaneous (no gene).
- L-methionine-R-sulfoxide + Reduced thioredoxin → H2O + L-Methionine + Oxidized thioredoxin in the cytosol. L-methionine-R-sulfoxide reductase (EC 1.8.4.14), encoded by WP_022859687.1.
- 5-Methyltetrahydrofolate + L-Homocysteine → H+ + L-Methionine + 5,6,7,8-Tetrahydrofolate in the cytosol. Methionine synthase (EC 2.1.1.13), no gene assigned.
- L-Homoserine + Succinyl-CoA → Coenzyme A + O-Succinyl-L-homoserine in the cytosol. Homoserine O-succinyltransferase (EC 2.3.1.46), encoded by WP_022859794.1.
- L-Cysteine + O-Succinyl-L-homoserine → L-Cystathionine + H+ + Succinate in the cytosol. O-succinylhomoserine lyase (L-cysteine) (EC 2.5.1.48), no gene assigned.
- L-Cystathionine + H2O → L-Homocysteine + Ammonium + Pyruvate in the cytosol. Cystathionine b-lyase (EC 4.4.1.8), encoded by WP_022859711.1.

Genes: WP_022860038.1, WP_022859003.1, WP_022859711.1, WP_022859794.1, WP_022859249.1, WP_022859687.1, WP_022859834.1